Pathway: Cationic antimicrobial peptide (CAMP) resistance - Borrelia afzelii (FLI)
KEGG pathway baf01503
Organism: Borrelia afzelii (FLI) (Prokaryotes > Bacteria > Spirochaetota > Borreliella)
Derived from the reference map by orthology, which does not show that the pathway is active here.
Class: Human Diseases > Drug resistance: antimicrobial

Interactions and regulation (reference wiring, genes placed by orthology)
mtrC binds acrB.
The complex of mtrC + acrB binds BAPKO_0144 [tolC].

Genes
BAPKO_0665: N-acetylmuramoyl-L-alanine amidase, putative [K01448; EC 3.5.1.28]
BAPKO_0710: hypothetical protein [K01448; EC 3.5.1.28]
mtrC (BAPKO_0143): membrane fusion protein [K03585]
acrB (BAPKO_0142): acriflavine resistance protein [K18138]
BAPKO_0144: hypothetical protein [K12340]
